A KEGG organism pathway
Organism: Silene latifolia (white campion) (Eukaryotes > Plants > Eudicots > Pink family)
Projected from a reference pathway through KEGG orthologs, so not all of it need apply to this organism.
Only part of this genome's gene assignments is listed here.

## Reactions
* Indolylmethylthiohydroximate => Indolylmethyl-desulfoglucosinolate. Indolylmethylthiohydroximate + UDP-glucose <=> Indolylmethyl-desulfoglucosinolate + UDP (R08164, EC 2.4.1.195). Catalysed by N-hydroxythioamide S-beta-glucosyltransferase: 141598651.
* 4-Methylthiobutylthiohydroximate => 3-Methylthiopropyl-desulfoglucosinolate. 4-Methylthiobutylthiohydroximate + UDP-glucose <=> 3-Methylthiopropyl-desulfoglucosinolate + UDP (R08668, EC 2.4.1.195). Catalysed by N-hydroxythioamide S-beta-glucosyltransferase: 141598651.
* Phenylacetothiohydroximate => Benzyl-desulfoglucosinolate. UDP-glucose + Phenylacetothiohydroximate <=> UDP + Desulfoglucotropeolin (R03213, EC 2.4.1.195). Catalysed by N-hydroxythioamide S-beta-glucosyltransferase: 141598651.

This pathway is Glucosinolate biosynthesis - Silene latifolia (white campion).
KEGG pathway slaf00966
Class: Metabolism > Biosynthesis of other secondary metabolites

Glucosinolates are biologically active secondary metabolites found in Brassicaceae (mustard family) and related families.These compounds are genetically variable within plant species and used as natural pesticides, such as against insect herbivores. All glucosinolates share a common structure consisting of a beta-thioglucose moiety, a sulfonated oxime moiety, and a variable aglycone side chain derived from an alpha-amino acid. Genes encoding glucosinolate biosynthetic enzymes have been identified in Arabidopsis thaliana by genetic polymorphisms and loss-of-function mutations. This map shows examples of side chain elongation in methionine-derived glucosinolates and the core pathway for biosynthesis of glucosinolates from amino acids.
